One subsystem of Gut microbiome atlas model msp_0366, a genome-scale metabolic model of unclassified Caecibacter (metagenomic species pangenome msp_0366): 5 reactions.
The model file names no subsystems; reactions are grouped by the subsystem or pathway that their identifiers have in BiGG, VMH, KEGG or MetaCyc, so a group may be only a fragment of its pathway.

reaction | equation | compartment | EC | gene rule | PMID
ATP:D-glucose 6-phosphotransferase | ATP + D-Glucose -> ADP + D-glucose-6-phosphate | cytosol | 2.7.1.1, 2.7.1.2 | - | -
1D-myo-Inositol 3-phosphate phosphahydrolase | H2O + Inositol 3-phosphate -> Phosphate + H+ + L-Inositol | cytosol | 3.1.3.25 | - | -
dTDPglucose 4,6-hydro-lyase | dTDPglucose -> H2O + dTDP-4-oxo-6-deoxy-D-glucose | cytosol | 4.2.1.46 | - | -
dTDP-4-dehydro-6-deoxy-D-glucose 3,5-epimerase | dTDP-4-oxo-6-deoxy-D-glucose <-> dTDP-4-oxo-L-rhamnose | cytosol | 5.1.3.13 | - | -
dTDP-6-deoxy-L-mannose:NADP+ 4-oxidoreductase | NADPH + H+ + dTDP-4-oxo-L-rhamnose -> NADP + dTDP-rhamnose | cytosol | 1.1.1.133 | - | -

Subsystem: Streptomycin biosynthesis